Organism: Medicago truncatula
Source: PlantRegMap
Method: promoter motif matches that lie in conserved elements or pass the FunTFBS conservation filter

Targets with a functional binding site (FunTFBS) (95):
Medtr2g437060, Medtr1g026110, Medtr4g019780, Medtr3g083620, Medtr7g051840, Medtr3g041700, Medtr4g085590, Medtr6g018890, Medtr8g090220, Medtr4g019540, Medtr4g127220, Medtr8g099085, Medtr7g117730, Medtr7g087570, Medtr2g084885, Medtr6g018900, Medtr7g070060, Medtr2g101330, Medtr5g055200, Medtr5g009810, Medtr5g028450, Medtr2g016810, Medtr2g016520, Medtr2g026140, Medtr7g016780,
Medtr5g081880, Medtr5g033920, Medtr4g028060, Medtr2g015370, Medtr1g070425, Medtr3g093860, Medtr2g038220, Medtr5g020510, Medtr4g088055, Medtr2g054380, Medtr0005s0130, Medtr3g083910, Medtr8g070880, Medtr1g037550, Medtr7g017900, Medtr8g100020, Medtr4g129630, Medtr1g110220, Medtr5g013660, Medtr6g015980, Medtr8g095390, Medtr7g022750, Medtr1g021855, Medtr4g088170, Medtr8g092510,
Medtr4g024620, Medtr5g007713, Medtr4g008330, Medtr2g084875, Medtr1g018640, Medtr3g069870, Medtr0259s0060, Medtr7g063160, Medtr5g009630, Medtr5g013650, Medtr4g120760, Medtr8g076430, Medtr5g024060, Medtr8g028465, Medtr6g010820, Medtr7g100430, Medtr3g097450, Medtr1g106815, Medtr2g102490, Medtr1g096140, Medtr4g081560, Medtr5g067060, Medtr3g074000, Medtr5g096390, Medtr4g015120,
Medtr2g033880, Medtr7g111200, Medtr5g087780, Medtr3g101320, Medtr2g083940, Medtr6g027700, Medtr7g116420, Medtr3g061900, Medtr7g088200, Medtr3g088625, Medtr1g033540, Medtr1g105020, Medtr3g466330, Medtr4g006760, Medtr2g039680, Medtr5g081790, Medtr3g028630, Medtr2g102247, Medtr3g103080, Medtr8g059110

Targets with a motif in a conserved element (279):
Medtr0004s0210, Medtr0009s0230, Medtr0052s0100, Medtr0082s0090, Medtr0082s0100, Medtr0082s0280, Medtr0082s0290, Medtr0160s0040, Medtr0224s0030, Medtr0258s0040, Medtr0280s0040, Medtr1g032860, Medtr1g034360, Medtr1g037500, Medtr1g039010, Medtr1g040105, Medtr1g044470, Medtr1g044520, Medtr1g047670, Medtr1g048170, Medtr1g050462, Medtr1g052680, Medtr1g054835, Medtr1g061870, Medtr1g063800,
Medtr1g064090, Medtr1g069675, Medtr1g070520, Medtr1g071720, Medtr1g072260, Medtr1g078370, Medtr1g080360, Medtr1g082515, Medtr1g084230, Medtr1g085350, Medtr1g086250, Medtr1g087775, Medtr1g088110, Medtr1g088420, Medtr1g088910, Medtr1g094045, Medtr1g094780, Medtr1g098590, Medtr1g100820, Medtr1g101320, Medtr1g103070, Medtr1g103500, Medtr1g106735, Medtr1g107145, Medtr1g107425,
Medtr1g111180, Medtr1g111240, Medtr1g492710, Medtr2g006150, Medtr2g011810, Medtr2g013370, Medtr2g014430, Medtr2g015000, Medtr2g026080, Medtr2g026650, Medtr2g032900, Medtr2g032910, Medtr2g035780, Medtr2g035850, Medtr2g037820, Medtr2g042580, Medtr2g048375, Medtr2g055250, Medtr2g060565, Medtr2g069440, Medtr2g078080, Medtr2g080020, Medtr2g080030, Medtr2g082550, Medtr2g087780,
Medtr2g088140, Medtr2g088860, Medtr2g089490, Medtr2g090155, Medtr2g093710, Medtr2g093980, Medtr2g094300, Medtr2g096890, Medtr2g097730, Medtr2g099810, Medtr2g102060, Medtr2g102227, Medtr2g103380, Medtr2g105570, Medtr2g435310, Medtr2g435450, Medtr2g435470, Medtr3g005650, Medtr3g026160, Medtr3g026230, Medtr3g035940, Medtr3g037110, Medtr3g051240, Medtr3g056625, Medtr3g057930,
Medtr3g062540, Medtr3g065130, Medtr3g068090, Medtr3g069760, Medtr3g070210, Medtr3g073280, Medtr3g073860, Medtr3g075120, Medtr3g077410, Medtr3g077620, Medtr3g083920, Medtr3g085380, Medtr3g087390, Medtr3g090120, Medtr3g090600, Medtr3g091380, Medtr3g092310, Medtr3g094090, Medtr3g094770, Medtr3g097150, Medtr3g098530, Medtr3g099080, Medtr3g099650, Medtr3g100470, Medtr3g100990,
Medtr3g101290, Medtr3g104700, Medtr3g106240, Medtr3g113720, Medtr3g113850, Medtr3g116590, Medtr3g117825, Medtr3g448620, Medtr3g462740, Medtr3g463400, Medtr3g465350, Medtr4g005750, Medtr4g005880, Medtr4g006250, Medtr4g007770, Medtr4g021875, Medtr4g024370, Medtr4g027050, Medtr4g027800, Medtr4g028380, Medtr4g043660, Medtr4g043715, Medtr4g046737, Medtr4g053120, Medtr4g059780,
Medtr4g061360, Medtr4g063180, Medtr4g063190, Medtr4g064025, Medtr4g065017, Medtr4g068970, Medtr4g073240, Medtr4g082560, Medtr4g084660, Medtr4g086250, Medtr4g086855, Medtr4g087965, Medtr4g088190, Medtr4g091420, Medtr4g095018, Medtr4g095020, Medtr4g097480, Medtr4g097600, Medtr4g109150, Medtr4g116200, Medtr4g117460, Medtr4g123700, Medtr4g124300, Medtr4g124340, Medtr4g125330,
Medtr4g127670, Medtr4g128020, Medtr4g130220, Medtr4g131720, Medtr5g007640, Medtr5g012080, Medtr5g012590, Medtr5g014460, Medtr5g014890, Medtr5g016510, Medtr5g021270, Medtr5g021930, Medtr5g023260, Medtr5g030750, Medtr5g038775, Medtr5g043850, Medtr5g046750, Medtr5g054870, Medtr5g064500, Medtr5g065205, Medtr5g071930, Medtr5g081550, Medtr5g081950, Medtr5g087750, Medtr5g088005,
Medtr5g088060, Medtr5g089030, Medtr5g089900, Medtr5g091660, Medtr5g092300, Medtr5g093010, Medtr5g093070, Medtr5g097910, Medtr5g488160, Medtr6g006770, Medtr6g059380, Medtr6g071040, Medtr6g071360, Medtr6g081320, Medtr6g083020, Medtr6g091635, Medtr6g092220, Medtr6g464330, Medtr7g005720, Medtr7g007120, Medtr7g009070, Medtr7g011620, Medtr7g011630, Medtr7g016690, Medtr7g016700,
Medtr7g016800, Medtr7g027185, Medtr7g028755, Medtr7g031470, Medtr7g062380, Medtr7g063010, Medtr7g066780, Medtr7g074250, Medtr7g084880, Medtr7g086430, Medtr7g089780, Medtr7g091370, Medtr7g092190, Medtr7g094650, Medtr7g099030, Medtr7g099670, Medtr7g100990, Medtr7g101395, Medtr7g101425, Medtr7g104320, Medtr7g104900, Medtr7g106660, Medtr7g108250, Medtr7g110310, Medtr7g111290,
Medtr7g113070, Medtr7g114640, Medtr7g114700, Medtr7g114730, Medtr7g114900, Medtr7g116890, Medtr8g028835, Medtr8g037335, Medtr8g044020, Medtr8g069915, Medtr8g071130, Medtr8g077150, Medtr8g080670, Medtr8g080680, Medtr8g085220, Medtr8g086420, Medtr8g086635, Medtr8g089110, Medtr8g090010, Medtr8g091290, Medtr8g092675, Medtr8g092890, Medtr8g093750, Medtr8g095560, Medtr8g102160,
Medtr8g105200, Medtr8g467480, Medtr8g467490, Medtr8g468780

Regulon: Medtr8g031360 targets
